Biosynthesis of type II polyketide products - Streptomyces violaceus
KEGG pathway sjn01057
Organism: Streptomyces violaceus (Prokaryotes > Bacteria > Actinomycetota > Streptomyces)
The steps and any description are KEGG's general ones. This genome's genes are matched to them by orthology.
Class: Metabolism > Metabolism of terpenoids and polyketides

Nogalavinone/aklavinone biosynthesis, deoxynogalonate/deoxyaklanonate => nogalavinone/aklavinone (module M00781, complete in this genome):
1) Deoxynogalonate => Nogalonate. Deoxynogalonate + Oxygen <=> Nogalonate + H2O (R09327, EC 1.13.12.22). Catalysed by deoxynogalonate / 12-deoxyaklanonic acid monooxygenase: RI060_18285.
2) Nogalonate => Methyl nogalonate. Nogalonate + S-Adenosyl-L-methionine <=> Methyl nogalonate + S-Adenosyl-L-homocysteine (R06675, EC 2.1.1.-). Catalysed by O-methyltransferase / aklanonic acid methyltransferase: RI060_18400.
3) Methyl nogalonate <=> Nogalaviketone (R09328, EC 5.5.1.26). Catalysed by nogalonic acid methyl ester cyclase / aklanonic acid methyl ester cyclase: RI060_18395.
4) Nogalaviketone => Nogalavinone. Nogalaviketone + NADPH + H+ <=> Nogalavinone + NADP+ (R09329, EC 1.1.1.-). Catalysed by nogalaviketone/aklaviketone reductase: RI060_18340.
5) New starting compound: 12-Deoxyaklanonic acid => Aklanonate. 12-Deoxyaklanonic acid + Oxygen <=> Aklanonate + H2O (R06679, EC 1.13.12.-). Catalysed by deoxynogalonate / 12-deoxyaklanonic acid monooxygenase: RI060_18285.
6) Aklanonate => Methyl aklanonate. Aklanonate + S-Adenosyl-L-methionine <=> Methyl aklanonate + S-Adenosyl-L-homocysteine (R06680, EC 2.1.1.288). Catalysed by O-methyltransferase / aklanonic acid methyltransferase: RI060_18400.
7) Methyl aklanonate <=> Aklaviketone (R06681, EC 5.5.1.23). Catalysed by nogalonic acid methyl ester cyclase / aklanonic acid methyl ester cyclase: RI060_18395.
8) Aklaviketone => Aklavinone. Aklaviketone + NADPH + H+ <=> Aklavinone + NADP+ (R06682, EC 1.1.1.362). Catalysed by nogalaviketone/aklaviketone reductase: RI060_18340.

Dihydrokalafungin biosynthesis, octaketide => dihydrokalafungin (module M00779, partly present):
1) Octaketide bicyclic intermediate => (S)-Chiral alcohol. Octaketide bicyclic intermediate + NADPH + H+ <=> (S)-Chiral alcohol + NADP+ (R09306, EC 1.1.1.-). Catalysed by ketoreductase RED1: RI060_37185.
2) (S)-Chiral alcohol <=> (S)-Hemiketal (R09307). Catalysed by ketoreductase RED1: RI060_37185.
3) (S)-Hemiketal => (S)-DNPA. (S)-Hemiketal <=> (S)-DNPA + H2O (R09308, EC 4.2.1.-). Catalysed by ketoreductase RED1: RI060_37185.
4) (S)-DNPA <=> 6-Deoxydihydrokalafungin (R06695). Catalysed by enoyl reductase: RI060_14550.
5) 6-Deoxydihydrokalafungin => Dihydrokalafungin. Reaction R09314 then R05705 then R06696. No gene is listed for this step.

Further reactions:
- Methyl nogalonate <=> Auraviketone (R06676, EC 5.5.1.23). Catalysed by nogalonic acid methyl ester cyclase / aklanonic acid methyl ester cyclase: RI060_18395.
- Auraviketone => Auramycinone. Auraviketone + NADPH + H+ <=> Auramycinone + NADP+ (R06677, EC 1.1.1.362). Catalysed by nogalaviketone/aklaviketone reductase: RI060_18340.
- Aklavinone => epsilon-Rhodomycinone. Aklavinone + NADPH + H+ + Oxygen <=> epsilon-Rhodomycinone + NADP+ + H2O (R06683, EC 1.14.13.180). Catalysed by aklavinone 12-hydroxylase: RI060_18375.
- epsilon-Rhodomycin T => 15-Demethoxy-epsilon-rhodomycin. epsilon-Rhodomycin T + H2O <=> 15-Demethoxy-epsilon-rhodomycin + Methanol (R09337, EC 3.1.1.95). Catalysed by aclacinomycin methylesterase: RI060_18385.
- Aclacinomycin T => 15-Demethylaclacinomycin T. Aclacinomycin T + H2O <=> 15-Demethylaclacinomycin T + Methanol (R10545, EC 3.1.1.95). Catalysed by aclacinomycin methylesterase: RI060_18385.
- Nonaketamide monocyclic intermediate <=> Nonaketamide tricyclic intermediate (R09188). Catalysed by cyclase: RI060_18330.
- 7,9,12-Decaketide intermediate 3 <=> Deoxynogalonate (R09325). Catalysed by cyclase: RI060_18330.
- 7,9,12-Decaketide intermediate 6 <=> 12-Deoxyaklanonic acid (R09326). Catalysed by cyclase: RI060_18330.
- 7,12-Decaketide intermediate 1 <=> Decaketide tricyclic intermediate (R09350). Catalysed by cyclase: RI060_18330.

Modules complete in this genome:
- Nogalavinone/aklavinone biosynthesis, deoxynogalonate/deoxyaklanonate => nogalavinone/aklavinone (M00781)
